A KEGG organism pathway
Organism: Leptolyngbya sp. NIES-3755 (Prokaryotes > Bacteria > Cyanobacteriota > Leptolyngbya)
Projected from a reference pathway through KEGG orthologs, so not all of it need apply to this organism.

[Reactions]
* di-trans,poly-cis-Undecaprenyl diphosphate => di-trans,poly-cis-Undecaprenyl phosphate. di-trans,poly-cis-Undecaprenyl diphosphate + H2O <=> di-trans,poly-cis-Undecaprenyl phosphate + Orthophosphate (R05627, EC 3.6.1.27). Catalysed by undecaprenyl-diphosphatase: LEP3755_18900.
* UDP-N-acetyl-D-glucosamine + di-trans,poly-cis-Undecaprenyl phosphate => N-Acetyl-alpha-D-glucosaminyl-diphospho-ditrans,octacis-undecaprenol. UDP-N-acetyl-D-glucosamine + di-trans,poly-cis-Undecaprenyl phosphate <=> N-Acetyl-alpha-D-glucosaminyl-diphospho-ditrans,octacis-undecaprenol + UMP (R12859, EC 2.7.8.33). Catalysed by UDP-GlcNAc:undecaprenyl-phosphate/decaprenyl-phosphate GlcNAc-1-phosphate transferase: LEP3755_41570.
* N-Acetyl-alpha-D-glucosaminyl-diphospho-ditrans,octacis-undecaprenol + UDP-N-acetyl-D-mannosamine => N-Acetyl-beta-D-mannosaminyl-(1->4)-N-acetyl-alpha-D-glucosaminyl-diphospho-ditrans,octacis-undecaprenol. UDP-N-acetyl-D-mannosamine + N-Acetyl-alpha-D-glucosaminyl-diphospho-ditrans,octacis-undecaprenol <=> N-Acetyl-beta-D-mannosaminyl-(1->4)-N-acetyl-alpha-D-glucosaminyl-diphospho-ditrans,octacis-undecaprenol + UDP (R06129, EC 2.4.1.187). Catalysed by N-acetylglucosaminyldiphosphoundecaprenol N-acetyl-beta-D-mannosaminyltransferase: LEP3755_07330, LEP3755_25160, LEP3755_62210, LEP3755_38660, LEP3755_47250, LEP3755_39170.

[Other genes on the map]
* LEP3755_46840: cell envelope-related transcriptional attenuator [K01005; EC 2.7.8.-]
* LEP3755_49810: cell envelope-related transcriptional attenuator domain family protein [K01005; EC 2.7.8.-]
* LEP3755_45520: cell envelope-related transcriptional attenuator domain family protein [K01005; EC 2.7.8.-]

The pathway described above: Teichoic acid biosynthesis - Leptolyngbya sp. NIES-3755
KEGG pathway len00552
Class: Metabolism > Glycan biosynthesis and metabolism
